Methylglyoxal degradation in Acetobacter orleanensis

Class: Secondary metabolite metabolism. Proteins placed by automatic annotation (unreviewed entries).

Sub-pathway: (R)-lactate from methylglyoxal
Step 1 of 2: lactoylglutathione lyase (EC 4.4.1.5). Genes: gloA (AOR01nite_08350, A0A4Y3TKR0)
  (R)-S-lactoylglutathione = methylglyoxal + glutathione [RHEA:19069]
Step 2 of 2: hydroxyacylglutathione hydrolase (EC 3.1.2.6). Genes: gloB (AOR01nite_05040, A0A4Y3TLZ1)
  an S-(2-hydroxyacyl)glutathione + H2O = a 2-hydroxy carboxylate + glutathione + H(+) [RHEA:21864]
